violaxanthin, antheraxanthin and zeaxanthin interconversion

Organism: Catharanthus roseus
Source: CroseusCyc enzyme list, placed on PMN pathways by enzyme name (computationally predicted pathway/genome database)

Identifier: PWY-5945
Synonyms: xanthophyll cycle; VAZ cycle; violaxanthin, antheraxanthin and zeaxanthin cycle
Pathway class: C40 Carotenoid Biosynthesis; Metabolite Interconversion
Part of: superpathway of carotenoid biosynthesis in plants
Evidence in the reference record: computational, experimental
References: PMID 12237386

Summary (from the reference record of this pathway):
General information: Carotenoids with cyclic ends are integral constituents of plants, algae and cyanobacteria photosynthetic reaction centers. Animals, including humans, cannot synthesize carotenoids, although they are an essential source of retinoids and vitamin A. These isoprenoids pigments are lipid-soluble and are involved in a variety of functions including: protection against photooxidative stress through energy-dissipation of excess light absorbed by the antenna pigments; light-harvest for photosynthesis; the prominent lutein, as well as zeaxanthin, are involved in the reduction of cataract and macular degeneration; others are exploited as coloring agents in flowers and fruits to attract pollinators (and in industry as food colorant) and agents of seed dispersal; finally they are precursors for the plant growth hormone abscisic acid and vitamin A (for a succinct review of the applications of carotenoids, see [PMID 15012246]). Carotenoids are C40 isoprenoids which consist of eight isoprene units and can be divided in two major groups: carotene and xanthophylls. Carotenes are linear or cyclized hydrocarbons such as lycopene, α-carotene and β-carotene. Xanthophylls are oxygenated derivatives (epoxy, keto or hydroxyl groups) of carotenes; for example: lutein, zeaxanthin. The carotenoid composition varies from species to species; the concentration and composition of xanthophylls are affected by light intensity and the accumulation of specific carotenoids in fruit and flower chromoplasts is a highly, developmentally regulated process [PMID 12232210, 8485401]. Important carotenoids variations are observed during fruit ripening (for review, see [PMID 10205893]). Higher plant chloroplasts typically accumulate lutein, β-carotene, violaxanthin and neoxanthin in the thylakoid membrane-bound photosystems [PMID 1885603]. β-Carotene is generally found in the reaction center where it plays a critical photoprotective role by quenching triplet chlorophyll and singlet oxygen, and can undergo rapid degradation during photooxidation. Adjacent to the reaction centers, in the core complex proteins, β-carotene and lutein can be found [PMID 1885603, 8444169]. Finally, the surrounding antenna complexes contain xanthophylls (lutein, violaxanthin and neoxanthin) [PMID 1885603, 8444169]. In the chromoplasts of ripening fruits and flower petals, and in the chloroplasts of senescing leaves, the carotenoids are found in membranes or in oil bodies or other structures within the stroma. This pathway: The epoxidation reaction of the xanthophyll cycle consists of the conversion of zeaxanthin to antheraxanthin and violaxanthin and is carried out by the zeaxanthin epoxidase. The isolated cDNA for this enzyme from tobacco was used to identify potential epoxidases of other plants. It has been demonstrated that in Arabidopsis plants defective in osmotic stress-regulated gene induction the LOS6/ABA1 gene encodes a zeaxanthin epoxidase that functions in ABA biosynthesis [PMID 11779861].

Steps:
1. H+ + antheraxanthin + L-ascorbate => zeaxanthin + dehydroascorbate + H2O (EC 1.10.99.3; RXN-7985)
   enzyme: violaxanthin de-epoxidase, encoded by CRO_108043, CRO_124256
   follows step 2
2. zeaxanthin + 2 reduced ferredoxin [iron-sulfur] cluster + 2 H+ + dioxygen => antheraxanthin + 2 oxidized ferredoxin [iron-sulfur] cluster + H2O (EC 1.14.13.90; RXN-7978)
   enzyme: zeaxanthin epoxidase, encoded by CRO_121691, CRO_126681, CRO_117813
3. H+ + violaxanthin + L-ascorbate => antheraxanthin + dehydroascorbate + H2O (EC 1.10.99.3; RXN-7984)
   enzyme: violaxanthin de-epoxidase, encoded by CRO_108043, CRO_124256
   follows step 4
4. antheraxanthin + 2 reduced ferredoxin [iron-sulfur] cluster + 2 H+ + dioxygen => violaxanthin + 2 oxidized ferredoxin [iron-sulfur] cluster + H2O (EC 1.14.13.90; RXN-7979)
   enzyme: antheraxanthin epoxidase, encoded by CRO_121691, CRO_126681, CRO_117813
   follows step 2

Genes (5): CRO_108043, CRO_124256, CRO_121691, CRO_126681, CRO_117813
